Purine nucleoside salvage in Streptomyces monashensis

Class: Purine metabolism. Proteins placed by automatic annotation (unreviewed entries).

Member: purine-nucleoside phosphorylase (EC 2.4.2.1). Genes: BIV23_03930 (A0A1S2QM58)
  a purine D-ribonucleoside + phosphate = a purine nucleobase + alpha-D-ribose 1-phosphate [RHEA:19805]
Member: purine-nucleoside phosphorylase (EC 2.4.2.1). Genes: BIV23_14565 (A0A1S2QG25)
  a purine 2'-deoxy-D-ribonucleoside + phosphate = a purine nucleobase + 2-deoxy-alpha-D-ribose 1-phosphate [RHEA:36431]
